Organism: Wansuia hejianensis NSJ-29, genome GCF_014337215.1 (Clostridia); 6 of 6 orthologous groups of one pathway present.

- GdhA, Glutamate dehydrogenase (COG0334; EC 1.4.1.2;EC 1.4.1.4): H9Q79_RS02705 (WP_249329142.1, 420 aa), H9Q79_RS14420 (WP_249328594.1, 444 aa)
- GlnA, Glutamine synthetase (COG0174; EC 6.3.1.2): H9Q79_RS04300 (WP_249329259.1, 443 aa), H9Q79_RS17165 (WP_249328799.1, 474 aa)
- GltB1, Glutamate synthase domain 1 (COG0067; EC 1.4.1.13): H9Q79_RS04290 (WP_249329257.1, 1514 aa)
- GltB2, Glutamate synthase domain 2 (COG0069; EC 1.4.1.13): H9Q79_RS04290 (WP_249329257.1, 1514 aa), H9Q79_RS07230 (WP_118647803.1, 463 aa)
- GltB3, Glutamate synthase domain 3 (COG0070; EC 1.4.1.13): H9Q79_RS04290 (WP_249329257.1, 1514 aa)
- GltD, NADPH-dependent glutamate synthase small chain (COG0493; EC 1.4.1.13): H9Q79_RS03675 (WP_118642561.1, 610 aa), H9Q79_RS04295 (WP_249329258.1, 494 aa), H9Q79_RS04420 (WP_118642800.1, 464 aa), H9Q79_RS12115 (WP_249328378.1, 654 aa)

Pathway or system: Glutamine biosynthesis.
